One subsystem of AGORA2 Fusobacterium varium ATCC 27725, a genome-scale metabolic model of Fusobacterium varium ATCC 27725, version 2.01: 30 reactions and 26 genes.

reaction | equation | compartment | EC | gene rule | PMID
3-deoxy-D-manno-octulosonic-acid 8-phosphate synthease, reversible | D-Arabinose 5-phosphate + Water + Phosphoenolpyruvate <=> 3-Deoxy-D-manno-octulosonate 8-phosphate + hydrogenphosphate | cytosol | 2.5.1.55 | 469618.3.peg.1602 | -
3-deoxy-manno-octulosonate-8-phosphatase | Water + 3-Deoxy-D-manno-octulosonate 8-phosphate => 3-Deoxy-D-manno-2-octulosonate + hydrogenphosphate | cytosol | 3.1.3.45 | 469618.3.peg.954 | -
3-deoxy-manno-octulosonate cytidylyltransferase | CTP + 3-Deoxy-D-manno-2-octulosonate => CMP-3-deoxy-D-manno-octulosonate + Diphosphate | cytosol | 2.7.7.38 | 469618.3.peg.261 | -
3-deoxy-D-manno-octulosonic acid transferase | CMP-3-deoxy-D-manno-octulosonate + KDO-lipid IV(A) <=> CMP + proton + KDO(2)-lipid IV(A) | cytosol | 2.4.99.13 | 469618.3.peg.771 and 469618.3.peg.772 | -
Endotoxin Synthesis (lauroyl transferase) | Dodecanoyl-ACP (n-C12:0ACP) + KDO(2)-lipid IV(A) => acyl carrier protein + KDO(2)-lipid IV(A) with laurate | cytosol | 2.3.1.- | 469618.3.peg.1539 | -
Endotoxin Synthesis (myristoyl transferase) | KDO(2)-lipid IV(A) with laurate + Myristoyl-ACP (n-C14:0ACP) => acyl carrier protein + KDO(2)-lipid (A) | cytosol | 2.3.1.- | - | -
heptosyltransferase I (LPS core synthesis) | ADP-L-glycero-D-manno-heptose + KDO(2)-lipid (A) => ADP + proton + heptosyl-kdo2-lipidA | cytosol | 2.4.1.- | - | -
heptosyltransferase II (LPS core synthesis) | ADP-L-glycero-D-manno-heptose + heptosyl-kdo2-lipidA => ADP + proton + heptosyl-heptosyl-kdo2-lipidA | cytosol | 2.4.1.- | 469618.3.peg.1381 and 469618.3.peg.1382 and 469618.3.peg.1384 | -
LPS heptose kinase I (LPS core synthesis) | ATP + heptosyl-heptosyl-kdo2-lipidA => ADP + proton + phospho-heptosyl-heptosyl-kdo2-lipidA | cytosol | 2.7.1.166 | - | -
heptosyltransferase III (LPS core synthesis) | ADP-L-glycero-D-manno-heptose + phospho-heptosyl-heptosyl-kdo2-lipidA => ADP + proton + heptosyl-phospho-heptosyl-heptosyl-kdo2-lipidA | cytosol | 2.4.1.- | 469618.3.peg.3064 | -
LPS heptose kinase II (LPS core synthesis) | ATP + heptosyl-phospho-heptosyl-heptosyl-kdo2-lipidA => ADP + proton + phospho-heptosyl-phospho-heptosyl-heptosyl-kdo2-lipidA | cytosol | 2.7.1.167 | 469618.3.peg.1383 or 469618.3.peg.3066 or 469618.3.peg.3079 | -
3-deoxy-D-manno-octulosonic acid transferase III (LPS core biosynthesis) | CMP-3-deoxy-D-manno-octulosonate + phospho-heptosyl-phospho-heptosyl-heptosyl-kdo2-lipidA => CMP + proton + kdo-phospho-heptosyl-phospho-heptosyl-heptosyl-kdo2-lipidA | cytosol | 2.4.99.12 | - | -
rhamnosyltransferase I (LPS core biosynthesis) | dTDP-L-rhamnose + kdo-phospho-heptosyl-phospho-heptosyl-heptosyl-kdo2-lipidA => dTDP + proton + inner core oligosaccharide lipid A (E coli) | cytosol | 2.4.1.- | - | -
glucosyltransferase I (LPS core synthesis) | inner core oligosaccharide lipid A (E coli) + UDPglucose => glucosyl-inner core oligosaccharide lipid A + proton + UDP | cytosol | 2.4.1.- | - | -
galactosyltransferase I (LPS core synthesis) | glucosyl-inner core oligosaccharide lipid A + UDPglucose => galactosyl-glucosyl-inner core oligosaccharide lipid A + proton + UDP | cytosol | 2.4.1.- | - | -
glucosyltransferase II (LPS core synthesis) | galactosyl-glucosyl-inner core oligosaccharide lipid A + UDPglucose => glucosyl-galactosyl-glucosyl-inner core oligosaccharide lipid A + proton + UDP | cytosol | 2.4.1.- | - | -
glucosyltransferase III (LPS core synthesis) | glucosyl-galactosyl-glucosyl-inner core oligosaccharide lipid A + UDPglucose => glucosyl-glucosyl-galactosyl-glucosyl-inner core oligosaccharide lipid A + proton + UDP | cytosol | 2.4.1.- | - | -
heptosyltransferase IV (LPS core synthesis) | ADP-L-glycero-D-manno-heptose + glucosyl-glucosyl-galactosyl-glucosyl-inner core oligosaccharide lipid A => ADP + core oligosaccharide lipid A + proton | cytosol | 2.4.1.56 | - | -
3-deoxy-D-manno-octulosonic acid transferase | CMP-3-deoxy-D-manno-octulosonate + 2,3,23-Tetrakis(beta-hydroxymyristoyl)-D-glucosaminyl-1,6-beta-D-glucosamine 1,4-bisphosphate => CMP + proton + KDO-lipid IV(A) | cytosol | 2.4.99.12 | 469618.3.peg.771 and 469618.3.peg.772 | -
sedoheptulose 7-phosphate isomerase (reversible) | Sedoheptulose 7-phosphate <=> D-Glycero-D-manno-heptose 7-phosphate | cytosol | 5.3.1.- | 469618.3.peg.169 or 469618.3.peg.202 | -
D-glycero-D-manno-heptose 7-phosphate kinase | ATP + D-Glycero-D-manno-heptose 7-phosphate => ADP + D-Glycero-D-manno-heptose 1,7-bisphosphate + proton | cytosol | 2.7.1.167, 2.7.7.70 | 469618.3.peg.3005 or 469618.3.peg.556 | -
D-glycero-D-manno-heptose 1,7-bisphosphate phosphatase | D-Glycero-D-manno-heptose 1,7-bisphosphate + Water => D-Glycero-D-manno-heptose 1-phosphate + hydrogenphosphate | cytosol | 3.1.3.82, 3.1.3.83 | 469618.3.peg.88 | -
D-glycero-D-manno-hepose 1-phosphate adenyltransferase | ATP + D-Glycero-D-manno-heptose 1-phosphate + proton => ADP-D-glycero-D-manno-heptose + Diphosphate | cytosol | 2.7.1.167, 2.7.7.70 | 469618.3.peg.3005 or 469618.3.peg.556 | -
ADP-D-glycero-D-manno-heptose epimerase | ADP-D-glycero-D-manno-heptose => ADP-L-glycero-D-manno-heptose | cytosol | 5.1.3.20 | 469618.3.peg.2859 | -
dTDP-4-dehydrorhamnose reductase, reversible | dTDP-4-dehydro-6-deoxy-L-mannose(2-) + proton + Nicotinamide adenine dinucleotide phosphate - reduced <=> dTDP-L-rhamnose + Nicotinamide adenine dinucleotide phosphate | cytosol | 1.1.1.133 | 469618.3.peg.192 | -
UDP-3-O-acetylglucosamine deacetylase | Water + UDP-3-O-(3-hydroxytetradecanoyl)-N-acetylglucosamine => Acetate + UDP-3-O-(3-hydroxytetradecanoyl)-D-glucosamine | cytosol | 3.5.1.108 | 469618.3.peg.1946 | -
UDP-3-O-(3-hydroxymyristoyl)glucosamine acyltransferase | (R)-3-Hydroxytetradecanoyl-[acyl-carrier protein] + UDP-3-O-(3-hydroxytetradecanoyl)-D-glucosamine => acyl carrier protein + proton + UDP-2,3-bis(3-hydroxytetradecanoyl)glucosamine | cytosol | 2.3.1.191 | 469618.3.peg.1074 or (469618.3.peg.2160 and 469618.3.peg.2161) | -
Lipid A disaccaride synthase | 2,3-Bis(3-hydroxytetradecanoyl)-beta-D-glucosaminyl 1-phosphate + UDP-2,3-bis(3-hydroxytetradecanoyl)glucosamine => proton + Lipid A Disaccharide + UDP | cytosol | 2.4.1.182 | 469618.3.peg.1950 | -
Tetraacyldisaccharide 4kinase | ATP + Lipid A Disaccharide => ADP + proton + 2,3,23-Tetrakis(beta-hydroxymyristoyl)-D-glucosaminyl-1,6-beta-D-glucosamine 1,4-bisphosphate | cytosol | 2.7.1.130 | 469618.3.peg.379 | -
UDP-sugar hydrolase | Water + UDP-2,3-bis(3-hydroxytetradecanoyl)glucosamine => 2 proton + 2,3-Bis(3-hydroxytetradecanoyl)-beta-D-glucosaminyl 1-phosphate + UMP | cytosol | 3.6.1.45 | - | -

Genes: 469618.3.peg.2859, 469618.3.peg.771, 469618.3.peg.772, 469618.3.peg.1539, 469618.3.peg.3005, 469618.3.peg.556, 469618.3.peg.88, 469618.3.peg.1383, 469618.3.peg.3066, 469618.3.peg.3079, 469618.3.peg.1381, 469618.3.peg.1382, 469618.3.peg.1384, 469618.3.peg.3064, 469618.3.peg.261, 469618.3.peg.954, 469618.3.peg.1602, 469618.3.peg.1950, 469618.3.peg.169, 469618.3.peg.202, 469618.3.peg.192, 469618.3.peg.379, 469618.3.peg.1074, 469618.3.peg.2160, 469618.3.peg.2161, 469618.3.peg.1946

Subsystem: Lipopolysaccharide biosynthesis